Coenzyme A biosynthesis in Longimycelium tulufanense

Class: Cofactor biosynthesis. Proteins placed by automatic annotation (unreviewed entries).

Sub-pathway: CoA from (R)-pantothenate
Step 1 of 5: pantothenate kinase (EC 2.7.1.33). Genes: coaX (GCM10012275_14720, A0A8J3C6X5)
  (R)-pantothenate + ATP = (R)-4'-phosphopantothenate + ADP + H(+) [RHEA:16373]
Step 3 of 5: phosphopantothenoylcysteine decarboxylase (EC 4.1.1.36); phosphopantothenate--cysteine ligase (CTP) (EC 6.3.2.5). Genes: coaBC (GCM10012275_47040, A0A8J3CJD9)
  N-[(R)-4-phosphopantothenoyl]-L-cysteine + H(+) = (R)-4'-phosphopantetheine + CO2 [RHEA:16793]
  (R)-4'-phosphopantothenate + L-cysteine + CTP = N-[(R)-4-phosphopantothenoyl]-L-cysteine + CMP + diphosphate + H(+) [RHEA:19397]
Step 4 of 5: pantetheine-phosphate adenylyltransferase (EC 2.7.7.3). Genes: coaD (GCM10012275_09350, A0A8J3C6G9)
  (R)-4'-phosphopantetheine + ATP + H(+) = 3'-dephospho-CoA + diphosphate [RHEA:19801]
Step 5 of 5: dephospho-CoA kinase (EC 2.7.1.24). Genes: coaE (GCM10012275_46850, A0A8J3CBR3)
  3'-dephospho-CoA + ATP = ADP + CoA + H(+) [RHEA:18245]
